Isopentenyl diphosphate biosynthesis via DXP pathway in Microbacterium esteraromaticum

Class: Isoprenoid biosynthesis. Proteins placed by automatic annotation (unreviewed entries).

Sub-pathway: isopentenyl diphosphate from 1-deoxy-D-xylulose 5-phosphate
Step 1 of 6: 1-deoxy-D-xylulose-5-phosphate reductoisomerase (EC 1.1.1.267). Genes: dxr (FM104_07690, A0A1R4JIW4)
  2-C-methyl-D-erythritol 4-phosphate + NADP(+) = 1-deoxy-D-xylulose 5-phosphate + NADPH + H(+) [RHEA:13717]
Step 2 of 6: 2-C-methyl-D-erythritol 4-phosphate cytidylyltransferase (EC 2.7.7.60). Genes: ispD (FM104_14135, A0A1R4KMP4)
  2-C-methyl-D-erythritol 4-phosphate + CTP + H(+) = 4-CDP-2-C-methyl-D-erythritol + diphosphate [RHEA:13429]
Step 3 of 6: 4-(cytidine 5'-diphospho)-2-C-methyl-D-erythritol kinase (EC 2.7.1.148). Genes: ispE (FM104_08855, A0A1R4JTT3)
  4-CDP-2-C-methyl-D-erythritol + ATP = 4-CDP-2-C-methyl-D-erythritol 2-phosphate + ADP + H(+) [RHEA:18437]
Step 4 of 6: 2-C-methyl-D-erythritol 2,4-cyclodiphosphate synthase (EC 4.6.1.12); 2-C-methyl-D-erythritol 4-phosphate cytidylyltransferase (EC 2.7.7.60). Genes: ispDF (FM104_00190, A0A1R4I6A3)
  4-CDP-2-C-methyl-D-erythritol 2-phosphate = 2-C-methyl-D-erythritol 2,4-cyclic diphosphate + CMP [RHEA:23864]
  2-C-methyl-D-erythritol 4-phosphate + CTP + H(+) = 4-CDP-2-C-methyl-D-erythritol + diphosphate [RHEA:13429]
Step 5 of 6: (E)-4-hydroxy-3-methylbut-2-enyl-diphosphate synthase (flavodoxin) (EC 1.17.7.3). Genes: ispG (FM104_07720, A0A1R4JJ87)
  (2E)-4-hydroxy-3-methylbut-2-enyl diphosphate + oxidized [flavodoxin] + H2O + 2 H(+) = 2-C-methyl-D-erythritol 2,4-cyclic diphosphate + reduced [flavodoxin] [RHEA:43604]
Step 6 of 6: 4-hydroxy-3-methylbut-2-enyl diphosphate reductase (EC 1.17.7.4). Genes: ispH (FM104_06405, A0A1R4JAQ7)
  isopentenyl diphosphate + 2 oxidized [2Fe-2S]-[ferredoxin] + H2O = (2E)-4-hydroxy-3-methylbut-2-enyl diphosphate + 2 reduced [2Fe-2S]-[ferredoxin] + 2 H(+) [RHEA:24488]
  dimethylallyl diphosphate + 2 oxidized [2Fe-2S]-[ferredoxin] + H2O = (2E)-4-hydroxy-3-methylbut-2-enyl diphosphate + 2 reduced [2Fe-2S]-[ferredoxin] + 2 H(+) [RHEA:24825]
